Enterobacter roggenkampii WL111
===============================

Carbohydrate-active enzymes of this genome, by CAZy family (locus or protein name [GenBank protein]).
Taxonomy ID: 1812935
Lineage: cellular organisms; Bacteria; Pseudomonadati; Pseudomonadota; Gammaproteobacteria; Enterobacterales; Enterobacteriaceae; Enterobacter; Enterobacter cloacae complex
Glycoside Hydrolases (GH) in 67 proteins; GlycosylTransferases (GT) in 43 proteins; Carbohydrate Esterases (CE) in 6 proteins; Carbohydrate-Binding Modules (CBM) in 11 proteins

GH1
  QU518_15610 (AscB) [XNK90220.1]
  QU518_18345 [XNK87006.1]
  QU518_00185 [XNK87946.1]
  QU518_06730 [XNK89142.1]
  QU518_16975 [XNK86754.1]
  QU518_19160 (BglA) [XNK87159.1]
GH2
  QU518_04970 [XNK88822.1]
  QU518_12235 [XNK85870.1]
GH3
  QU518_08460 (NagZ) [XNK90165.1]
  QU518_15570 (BglX) [XNK86497.1]
  QU518_09550 [XNK89667.1]
GH4
  QU518_09360 [XNK89633.1]
  QU518_17230 [XNK86805.1]
  QU518_00075 [XNK87925.1]
GH5
  QU518_02635 [XNK88391.1]
GH8
  QU518_22185 [XNK90282.1]
  QU518_22155 (BcsZ) [XNK90280.1]
GH13
  QU518_00735 [XNK88048.1]
  QU518_12140 (TreY) [XNK85851.1]
  QU518_14650 (AmyA) [XNK90212.1]
  QU518_13105 [XNK86036.1]
  QU518_11675 [XNK90057.1]
  QU518_02380 (TreC) [XNK88347.1]
GH18
  QU518_09200 [XNK89601.1]
GH18+CBM5+CBM5
  QU518_07185 [XNK89221.1]
GH19
  QU518_10750 [XNK89891.1]
GH19+CBM73
  QU518_07195 [XNK89223.1]
GH20
  QU518_02400 [XNK88350.1]
GH23
  QU518_17365 (MltF) [XNK86832.1]
  QU518_19435 (MltC) [XNK90249.1]
  QU518_07190 (IagB) [XNK89222.1]
  QU518_17755 [XNK86900.1]
  QU518_13905 (EmtA) [XNK86188.1]
  QU518_03145 (SltY) [XNK88482.1]
GH23+CBM50+CBM50
  QU518_04165 (MltD) [XNK88670.1]
GH24
  QU518_08750 [XNK90169.1]
  QU518_11040 [XNK90189.1]
  QU518_08915 [XNK89548.1]
  QU518_17705 [XNK90233.1]
  QU518_22090 (fragment) [XNK87690.1]
GH31
  QU518_00340 (YicI) [XNK87974.1]
  QU518_23015 [XNK87847.1]
  QU518_06760 [XNK89148.1]
GH32
  QU518_15460 [XNK86476.1]
  QU518_12295 [XNK85881.1]
GH36
  QU518_22880 [XNK87821.1]
GH37
  QU518_13885 [XNK86184.1]
  QU518_22075 [XNK87687.1]
GH38
  QU518_06265 (MngB) [XNK89057.1]
GH43
  QU518_03695 [XNK88587.1]
GH65
  QU518_13070 [XNK86029.1]
GH73
  QU518_08330 (FlgJ) [XNK89437.1]
  QU518_13730 (TssI) [XNK86153.1]
  QU518_00740 [XNK88049.1]
GH77
  QU518_21755 (MalQ) [XNK87631.1]
GH102
  QU518_18745 (MltA) [XNK87084.1]
GH103
  QU518_18265 (MltB) [XNK86990.1]
GH186
  QU518_08105 (MdoG) [XNK89393.1]
  QU518_11740 [XNK90069.1]
GHnc
  QU518_00105 [XNK87931.1]
  QU518_23660 [XNK90405.1]
GT2
  QU518_21970 (ArnC) [XNK90274.1]
  QU518_12205 [XNK85864.1]
  QU518_00460 [XNK87996.1]
  QU518_08110 (MdoH) [XNK89394.1]
  QU518_15290 (WcaE) [XNK86443.1]
  QU518_20370 (WcaA) (fragment) [XNK90261.1]
  QU518_15185 [XNK86422.1]
  QU518_19535 (PgaC) [XNK87224.1]
  QU518_14675 [XNK86329.1]
  QU518_15165 [XNK86418.1]
  QU518_00450 [XNK87994.1]
  QU518_21895 [XNK87657.1]
  QU518_15310 (WcaA) [XNK86446.1]
  QU518_00515 [XNK88006.1]
GT4
  QU518_00470 [XNK87998.1]
  QU518_15235 (WcaL) [XNK86432.1]
  QU518_15265 (WcaI) [XNK86438.1]
  QU518_15175 [XNK86420.1]
  QU518_00465 [XNK87997.1]
GT5
  QU518_21795 (GlgA) [XNK90272.1]
GT9
  QU518_00485 (RfaF) [XNK88001.1]
  QU518_00475 (RfaQ) [XNK87999.1]
  QU518_00480 (RfaC) [XNK88000.1]
GT19
  QU518_04015 (LpxB) [XNK88648.1]
GT20
  QU518_14440 (OtsA) [XNK86290.1]
GT26
  QU518_22470 (WecG) [XNK87749.1]
GT28
  QU518_03595 (MurG) [XNK88567.1]
GT30
  QU518_00455 (WaaA) [XNK87995.1]
GT35
  QU518_21760 (MalP) [XNK87632.1]
  QU518_21790 (GlgP) [XNK87638.1]
GT51
  QU518_21665 (MrcA) [XNK87613.1]
  QU518_17215 (PbpC) [XNK86802.1]
  QU518_03860 (MrcB) [XNK88617.1]
  QU518_20740 (MtgA) [XNK87444.1]
GT56
  QU518_22480 [XNK87751.1]
GT83
  QU518_21955 (ArnT) [XNK87669.1]
GT119
  QU518_03590 (FtsW) [XNK88566.1]
  QU518_05915 (MrdB) [XNK88999.1]
GT120
  QU518_22475 (WzyE) [XNK87750.1]
GT121
  QU518_00510 [XNK90298.1]
GT132
  QU518_15180 [XNK86421.1]
GTnc
  QU518_15300 (WcaC) [XNK86444.1]
  QU518_00520 [XNK88007.1]
CE4
  QU518_07800 (PuuE) [XNK89337.1]
CE4+GH153
  QU518_19530 (PgaB) [XNK87223.1]
CE8
  QU518_06440 [XNK89084.1]
CE9
  QU518_06070 (NagA) [XNK89020.1]
CE11
  QU518_03625 (LpxC) [XNK88573.1]
CEnc
  QU518_09365 (ChbG) [XNK89634.1]
CBM34+GH13
  QU518_04660 (MalZ) [XNK88762.1]
CBM48+GH13
  QU518_21810 (GlgB) [XNK87641.1]
  QU518_21805 (GlgX) [XNK87640.1]
  QU518_12135 (GlgX) [XNK85850.1]
  QU518_12145 (TreZ) [XNK85852.1]
CBM50
  QU518_19095 (ActS) [XNK87147.1]
  QU518_14240 (MepM) [XNK86252.1]
  QU518_18500 (NlpD) [XNK87036.1]